Organism: Oryza sativa Japonica Group

Ligands in cell-cell communication lists:
- Os01g0803200 (Cysteine proteinase inhibitor 1): listed by PlantPhoneDB; from orthologs

Receptor: Os08g0545200